# Terpenoid backbone biosynthesis - Komagataeibacter xylinus
KEGG pathway gxl00900
Organism: Komagataeibacter xylinus (Prokaryotes > Bacteria > Alphaproteobacteria > Komagataeibacter)
Derived from the reference map by orthology, which does not show that the pathway is active here.
Class: Metabolism > Metabolism of terpenoids and polyketides

## C5 isoprenoid biosynthesis, non-mevalonate pathway (module M00096, partly present)
(1) D-Glyceraldehyde 3-phosphate + Pyruvate <=> 1-Deoxy-D-xylulose 5-phosphate. Pyruvate + D-Glyceraldehyde 3-phosphate <=> 1-Deoxy-D-xylulose 5-phosphate + CO2 (R05636, EC 2.2.1.7). Catalysed by 1-deoxy-D-xylulose-5-phosphate synthase: H845_1778, H845_2658.
(2) 1-Deoxy-D-xylulose 5-phosphate => 2-C-Methyl-D-erythritol 4-phosphate. 2-C-Methyl-D-erythritol 4-phosphate + NADP+ <=> 1-Deoxy-D-xylulose 5-phosphate + NADPH + H+ (R05688, EC 1.1.1.267). Catalysed by 1-deoxy-D-xylulose-5-phosphate reductoisomerase: H845_525.
(3) 2-C-Methyl-D-erythritol 4-phosphate => 4-(Cytidine 5'-diphospho)-2-C-methyl-D-erythritol. 2-C-Methyl-D-erythritol 4-phosphate + CTP <=> 4-(Cytidine 5'-diphospho)-2-C-methyl-D-erythritol + Diphosphate (R05633, EC 2.7.7.60). Catalysed by 2-C-methyl-D-erythritol 4-phosphate cytidylyltransferase / 2-C-methyl-D-erythritol 2,4-cyclodiphosphate synthase: H845_425.
(4) 4-(Cytidine 5'-diphospho)-2-C-methyl-D-erythritol => 2-Phospho-4-(cytidine 5'-diphospho)-2-C-methyl-D-erythritol. 4-(Cytidine 5'-diphospho)-2-C-methyl-D-erythritol + ATP <=> 2-Phospho-4-(cytidine 5'-diphospho)-2-C-methyl-D-erythritol + ADP (R05634, EC 2.7.1.148). Catalysed by 4-diphosphocytidyl-2-C-methyl-D-erythritol kinase: H845_2652.
(5) 2-Phospho-4-(cytidine 5'-diphospho)-2-C-methyl-D-erythritol => 2-C-Methyl-D-erythritol 2,4-cyclodiphosphate. 2-Phospho-4-(cytidine 5'-diphospho)-2-C-methyl-D-erythritol <=> 2-C-Methyl-D-erythritol 2,4-cyclodiphosphate + CMP (R05637, EC 4.6.1.12). Catalysed by 2-C-methyl-D-erythritol 4-phosphate cytidylyltransferase / 2-C-methyl-D-erythritol 2,4-cyclodiphosphate synthase: H845_425.
(6) 2-C-Methyl-D-erythritol 2,4-cyclodiphosphate => 1-Hydroxy-2-methyl-2-butenyl 4-diphosphate. 2-C-Methyl-D-erythritol 2,4-cyclodiphosphate + 2 Reduced ferredoxin <=> 1-Hydroxy-2-methyl-2-butenyl 4-diphosphate + H2O + 2 Oxidized ferredoxin (R08689, EC 1.17.7.1). Catalysed by (E)-4-hydroxy-3-methylbut-2-enyl-diphosphate synthase: H845_1691. Alternatively: 1-Hydroxy-2-methyl-2-butenyl 4-diphosphate + H2O + Oxidized flavodoxin <=> 2-C-Methyl-D-erythritol 2,4-cyclodiphosphate + Reduced flavodoxin (R10859, EC 1.17.7.3). Catalysed by (E)-4-hydroxy-3-methylbut-2-enyl-diphosphate synthase: H845_1691.
(7) 1-Hydroxy-2-methyl-2-butenyl 4-diphosphate => Isopentenyl diphosphate. 1-Hydroxy-2-methyl-2-butenyl 4-diphosphate + 2 Reduced ferredoxin + 2 H+ <=> Isopentenyl diphosphate + 2 Oxidized ferredoxin + H2O (R05884, EC 1.17.7.4). Catalysed by 4-hydroxy-3-methylbut-2-en-1-yl diphosphate reductase: H845_2107.
(8) Isopentenyl diphosphate <=> Dimethylallyl diphosphate. Reaction R01123. No gene is listed for this step.

## C10-C20 isoprenoid biosynthesis, bacteria (module M00364, partly present)
(1) Dimethylallyl diphosphate + Isopentenyl diphosphate => Geranyl diphosphate. Dimethylallyl diphosphate + Isopentenyl diphosphate <=> Diphosphate + Geranyl diphosphate (R01658, EC 2.5.1.1). Catalysed by farnesyl diphosphate synthase: H845_1777.
(2) Geranyl diphosphate + Isopentenyl diphosphate => trans,trans-Farnesyl diphosphate. Geranyl diphosphate + Isopentenyl diphosphate <=> Diphosphate + trans,trans-Farnesyl diphosphate (R02003, EC 2.5.1.10). Catalysed by farnesyl diphosphate synthase: H845_1777.
(3) trans,trans-Farnesyl diphosphate + Isopentenyl diphosphate => Geranylgeranyl diphosphate. Reaction R02061. No gene is listed for this step.

## Further reactions
  trans-Anhydromevalonate 5-phosphate => Isopentenyl phosphate. trans-Anhydromevalonate 5-phosphate <=> Isopentenyl phosphate + CO2 (R12895, EC 4.1.1.126). Catalysed by flavin prenyltransferase: H845_70.
  1-Hydroxy-2-methyl-2-butenyl 4-diphosphate => Dimethylallyl diphosphate. Dimethylallyl diphosphate + 2 Oxidized ferredoxin + H2O <=> 1-Hydroxy-2-methyl-2-butenyl 4-diphosphate + 2 Reduced ferredoxin + 2 H+ (R08210, EC 1.17.7.4). Catalysed by 4-hydroxy-3-methylbut-2-en-1-yl diphosphate reductase: H845_2107.
  trans,trans-Farnesyl diphosphate => di-trans,poly-cis-Undecaprenyl diphosphate. trans,trans-Farnesyl diphosphate + 8 Isopentenyl diphosphate <=> di-trans,poly-cis-Undecaprenyl diphosphate + 8 Diphosphate (R06447, EC 2.5.1.31). Catalysed by undecaprenyl diphosphate synthase: H845_523.
  trans,trans-Farnesyl diphosphate => all-trans-Octaprenyl diphosphate. trans,trans-Farnesyl diphosphate + 5 Isopentenyl diphosphate <=> all-trans-Octaprenyl diphosphate + 5 Diphosphate (R09248, EC 2.5.1.90). Catalysed by octaprenyl-diphosphate synthase: H845_1808.
